Pathway: Taurine and hypotaurine metabolism - Rhizobium grahamii
KEGG pathway rgr00430
Organism: Rhizobium grahamii (Prokaryotes > Bacteria > Alphaproteobacteria > Rhizobium)
Genes are placed on KEGG's reference pathway by orthology. The organism may not use every step.
Class: Metabolism > Metabolism of other amino acids

## Phosphate acetyltransferase-acetate kinase pathway, acetyl-CoA => acetate (module M00579, complete in this genome)
1) Acetyl-CoA <=> Acetyl phosphate. Acetyl-CoA + Orthophosphate <=> CoA + Acetyl phosphate (R00230, EC 2.3.1.8). Catalysed by phosphate acetyltransferase: FZ934_21865.
2) Acetyl phosphate <=> Acetate. ATP + Acetate <=> ADP + Acetyl phosphate (R00315, EC 2.7.2.1). Catalysed by acetate kinase: FZ934_08670, FZ934_12200, FZ934_21870.

## Further reactions
Taurine => 5-L-Glutamyl-taurine. (5-L-Glutamyl)-peptide + Taurine <=> Peptide + 5-L-Glutamyl-taurine (R01687, EC 2.3.2.2). Catalysed by gamma-glutamyltranspeptidase / glutathione hydrolase: ggt (FZ934_13215).
L-Alanine <=> Pyruvate. L-Alanine + NAD+ + H2O <=> Pyruvate + Ammonia + NADH + H+ (R00396, EC 1.4.1.1). Catalysed by alanine dehydrogenase: ald (FZ934_05380).

## Modules complete in this genome
Phosphate acetyltransferase-acetate kinase pathway, acetyl-CoA => acetate (M00579)
